N-glycan degradation in Blastobotrys ciferrii

Class: Glycan metabolism. Proteins placed by automatic annotation (unreviewed entries).

Other members. Genes: TRICI_000819 (A0A642VB54)
